One subsystem of AGORA2 Actinobacillus pleuropneumoniae serovar 9 str CVJ13261, a genome-scale metabolic model of Actinobacillus pleuropneumoniae serovar 9 str CVJ13261, version 2.01: 42 reactions and 36 genes.

1. R07384
   CMP + 2 proton + Plasmenylethanolamine ⇌ 1-Alkenyl-2-acylglycerol + CDP-ethanolamine(1-)  (cytosol)
   Genes: APPSER9_RS00145 or mraY [WP_005595609.1]
   MetaNetX MNXR17268

2. CDP-glycerol polyglycerophosphate glycerophosphotransferase
   N-Acetyl-beta-D-mannosaminyl-1,4-N-acetyl-D- glucosaminyldiphosphoundecaprenol + 45 CDPglycerol ⇌ 45 CMP + 45 proton + Prenol-45n teichoic acid  (cytosol)
   Genes: unknown gene and APPSER9_RS08435
   MetaNetX MNXR28650

3. Teichoic acid unsubstituted export
   Peptidoglycan polymer (n-1 subunits) + Prenol-45n teichoic acid ⇌ glycerol teichoic acid (n=45), linked, unsubstituted + Undecaprenyl phosphate  (cytosol)
   Genes: APPSER9_RS07820 and unknown gene
   MetaNetX MNXR28652

4. UDP-N-acetylglucosamine:undecaprenylphosphate N-acetylglucosamine -1-phosphate transferase, EC 2.7.8.33
   UDP-N-acetyl-alpha-D-glucosamine(2-) + Undecaprenyl phosphate → UMP + Undecaprenyl diphospho N-acetyl-glucosamine  (cytosol)
   Genes: APPSER9_RS08310
   MetaNetX MNXR81467

5. phospho-N-acetylmuramoyl-pentapeptide-transferase (gamma-glutamate), EC 2.7.8.13
   UDP-N-acetylmuramoyl-L-alanyl-gamma-D-glutamyl-L-lysyl-D-alanyl-D-alanine + Undecaprenyl phosphate → Undecaprenyl-diphospho-N-acetylmuramoyl-L-alanyl-gamma-D-glutamyl-L-lysyl-D-alanyl-D-alanine + UMP  (cytosol)
   Genes: APPSER9_RS00145 or mraY [WP_005595609.1]
   MetaNetX MNXR55822

6. UDP-N-acetylglucosamine-N-acetylmuramyl-(pentapeptide)pyrophosphoryl-undecaprenol N-acetylglucosamine transferase, EC 2.4.1.227
   Undecaprenyl-diphospho-N-acetylmuramoyl-L-alanyl-gamma-D-glutamyl-L-lysyl-D-alanyl-D-alanine + UDP-N-acetyl-alpha-D-glucosamine(2-) → proton + Undecaprenyl-diphospho-N-acetylmuramoyl-(N-acetylglucosamine)-L-alanyl-gamma-D-glutamyl-L-lysyl-D-alanyl-D-alanine + UDP  (cytosol)
   Genes: APPSER9_RS00160 or murG [WP_043991684.1]
   MetaNetX MNXR55984

7. glutamine synthetase (uaaGgla), EC 6.3.1.2
   ATP + Ammonium + Undecaprenyl-diphospho-N-acetylmuramoyl-(N-acetylglucosamine)-L-alanyl-gamma-D-glutamyl-L-lysyl-D-alanyl-D-alanine → ADP + proton + hydrogenphosphate + Undecaprenyl-diphospho-N-acetylmuramoyl-(N-acetylglucosamine)-L-alanyl-D-isoglutaminyl-L-lysyl-D-alanyl-D-alanine  (cytosol)
   Genes: APPSER9_RS10260
   MetaNetX MNXR83020

8. phospho-N-acetylmuramoyl-pentapeptide-transferase (meso-2,6-diaminopimelate), EC 2.7.8.13
   Undecaprenyl phosphate + UDP-N-acetylmuramoyl-L-alanyl-D-glutamyl-meso-2,6-diaminopimeloyl-D-alanyl-D-alanine → Undecaprenyl-diphospho-N-acetylmuramoyl-L-alanyl-D-glutamyl-meso-2,6-diaminopimeloyl-D-alanyl-D-alanine + UMP  (cytosol)
   Genes: mraY [WP_005595609.1] or APPSER9_RS00145
   MetaNetX MNXR4101

9. UDP-N-acetylglucosamine-N-acetylmuramyl-(pentapeptide)pyrophosphoryl-undecaprenol N-acetylglucosamine transferase, EC 2.4.1.227
   UDP-N-acetyl-alpha-D-glucosamine(2-) + Undecaprenyl-diphospho-N-acetylmuramoyl-L-alanyl-D-glutamyl-meso-2,6-diaminopimeloyl-D-alanyl-D-alanine → proton + Undecaprenyl-diphospho-N-acetylmuramoyl-(N-acetylglucosamine)-L-ala-D-glu-meso-2,6-diaminopimeloyl-D-ala-D-ala + UDP  (cytosol)
   Genes: APPSER9_RS00160 or murG [WP_043991684.1]
   MetaNetX MNXR55985

10. glutamine synthetase (uaagmda), EC 6.3.1.2
   ATP + Ammonium + Undecaprenyl-diphospho-N-acetylmuramoyl-(N-acetylglucosamine)-L-ala-D-glu-meso-2,6-diaminopimeloyl-D-ala-D-ala → ADP + proton + hydrogenphosphate + Undecaprenyl-diphospho-N-acetylmuramoyl-(N-acetylglucosamine)-L-alanyl-D-glutaminyl-meso-2,6-diaminopimeloyl-D-alanyl-D-alanine  (cytosol)
   Genes: APPSER9_RS10260
   MetaNetX MNXR83021

11. Peptidoglycan subunit synthesis
   Peptidoglycan polymer (n-1 subunits) + proton + Undecaprenyl-diphospho-N-acetylmuramoyl-(N-acetylglucosamine)-L-ala-D-glu-meso-2,6-diaminopimeloyl-D-ala-D-ala → Peptidoglycan polymer (n subunits) + Carbon dioxide + Undecaprenyl diphosphate  (cytosol)
   Genes: APPSER9_RS01050 or APPSER9_RS09665
   MetaNetX MNXR67415

12. undecaprenyl-diphosphatase, EC 3.6.1.27
   Water + Undecaprenyl diphosphate → proton + hydrogenphosphate + Undecaprenyl phosphate  (cytosol)
   MetaNetX MNXR55989

13. Teichoic acid D-alanine substituted export
   Peptidoglycan polymer (n-1 subunits) + Prenol-45n teichoic acid-alanine substituted ⇌ glycerol teichoic acid (n=45), linked, D-ala substituted + Undecaprenyl phosphate  (cytosol)
   Genes: APPSER9_RS07820 and unknown gene
   MetaNetX MNXR28654

14. Teichoic acid glucose substituted export
   Peptidoglycan polymer (n-1 subunits) + Prenol-45n teichoic acid-glucose substituted ⇌ glycerol teichoic acid (n=45), linked, glucose substituted + Undecaprenyl phosphate  (cytosol)
   Genes: unknown gene and APPSER9_RS07820
   MetaNetX MNXR28653

15. Ethanolamine ammonia-lyase, EC 4.3.1.7
   Ethanolamine → Acetaldehyde + Ammonium  (cytosol)
   Genes: purB [WP_012262977.1] or APPSER9_RS04320
   Rhea 15316; KEGG R00749; MetaNetX MNXR97968

16. Ethanolamine phosphorylase, EC 4.99.1.-
   Ethanolamine + hydrogenphosphate → (2-Aminoethyl)phosphonate + Hydrogen peroxide  (cytosol)
   Genes: APPSER9_RS09795
   MetaNetX MNXR15609

17. glucosamine-1-phosphate N-acetyltransferase, EC 2.3.1.157
   Acetyl-CoA + D-Glucosamine 1-phosphate → N-Acetyl-D-glucosamine 1-phosphate + Coenzyme A + proton  (cytosol)
   Genes: 754258.3.651_5_4.peg
   MetaNetX MNXR2417

18. glutamine synthetase (uaaAgld), EC 6.3.1.2
   ATP + Ammonium + Undecaprenyl-diphospho-N-acetylmuramoyl-(N-acetylglucosamine)-L-alanyl-D-glutamyl-L-lysyl-D-alanyl-D-alanine → ADP + proton + hydrogenphosphate + Undecaprenyl-diphospho-N-acetylmuramoyl-(N-acetylglucosamine)-L-alanyl-D-glutaminyl-L-lysyl-D-alanyl-D-alanine  (cytosol)
   Genes: APPSER9_RS10260
   MetaNetX MNXR83019

19. Hexadecanoyl(palmitoyl)-glycerol-3-phosphate O-acyltransferase
   Glycerol 3-phosphate + fa6coa,Iso-C16:0 CoA Isohexadecanoyl-CoA ⇌ 1-hexadecanoyl-sn-glycerol 3-phosphate + Coenzyme A  (cytosol)
   Genes: (plsY [WP_005598446.1] or APPSER9_RS05985) or (APPSER9_RS07230 and APPSER9_RS07470)
   MetaNetX MNXR80496

20. phosphoglucosamine mutase, EC 5.4.2.10
   D-Glucosamine 1-phosphate ⇌ D-Glucosamine 6-phosphate  (cytosol)
   Genes: 754258.3.1579_3.peg or 754258.3.654_3.peg
   MetaNetX MNXR4183

21. Stearoyl-glycerol-3-phosphate O-acyltransferase
   Glycerol 3-phosphate + Stearoyl-CoA (n-C18:0CoA) → 1-octadecanoyl-sn-glycerol 3-phosphate + Coenzyme A  (cytosol)
   Genes: (APPSER9_RS05985 or plsY [WP_005598446.1]) or (APPSER9_RS07470 and APPSER9_RS07230)
   MetaNetX MNXR92341

22. Tetradecanoyl-CoA(myristoyl)-glycerol-3-phosphate O-acyltransferase
   Glycerol 3-phosphate + Tetradecanoyl-CoA (n-C14:0CoA) ⇌ 1-tetradecanoyl-sn-glycerol 3-phosphate + Coenzyme A  (cytosol)
   Genes: (APPSER9_RS05985 or plsY [WP_005598446.1]) or (APPSER9_RS07470 and APPSER9_RS07230)
   MetaNetX MNXR28660

23. dTDP-4-amino-4,6-dideoxy-D-glucose transaminase, EC 2.6.1.59
   dTDP-4-dehydro-6-deoxy-alpha-D-glucose(2-) + L-glutamate → 2-Oxoglutarate + dTDP-4-amino-4,6-dideoxy-D-galactose  (cytosol)
   Genes: APPSER9_RS08285
   MetaNetX MNXR76035

24. dTDP-4-amino-4,6-dideoxy-D-glucose acetyltransferase, EC 2.3.1.210
   Acetyl-CoA + dTDP-4-amino-4,6-dideoxy-D-galactose → Coenzyme A + dTDP-4-acetamido-4,6-dideoxy-D-galactose + proton  (cytosol)
   Genes: APPSER9_RS08290
   MetaNetX MNXR94268

25. DTDP-4-Dehydrorhamnose 3, 5-Epimerase, EC 5.1.3.13
   dTDP-4-dehydro-6-deoxy-alpha-D-glucose(2-) → dTDP-4-dehydro-6-deoxy-L-mannose(2-)  (cytosol)
   Genes: rfbC [WP_005598689.1] or APPSER9_RS07810
   MetaNetX MNXR74752

26. myristoyl-lipoteichoic acid synthesis (n=24), linked, N-acetylglucosamine substituted, EC 2.7.8.-
   Myristoyllipoteichoic acid (n=24), linked, unsubstituted + 24 UDP-N-acetyl-alpha-D-glucosamine(2-) ⇌ 24 proton + Myristoyllipoteichoic acid (n=24), linked, N-acetyl-D-glucosamine + 24 UDP  (cytosol)
   Genes: APPSER9_RS08310
   MetaNetX MNXR67455

27. palmitoyl-lipoteichoic acid synthesis (n=24), linked, N-acetylglucosamine substituted, EC 2.7.8.-
   Palmitoyllipoteichoic acid (n=24), linked, unsubstituted + 24 UDP-N-acetyl-alpha-D-glucosamine(2-) ⇌ 24 proton + Palmitoyllipoteichoic acid (n=24), linked, N-acetyl-D-glucosamine + 24 UDP  (cytosol)
   Genes: APPSER9_RS08310
   MetaNetX MNXR67454

28. stearoyl-lipoteichoic acid synthesis (n=24), linked, N-acetylglucosamine substituted, EC 2.7.8.-
   Stearoyllipoteichoic acid (n=24), linked, unsubstituted + 24 UDP-N-acetyl-alpha-D-glucosamine(2-) ⇌ 24 proton + Stearoyllipoteichoic acid (n=24), linked, N-acetyl-D-glucosamine + 24 UDP  (cytosol)
   Genes: APPSER9_RS08310
   MetaNetX MNXR67456

29. anteisopentadecanoyl-lipoteichoic acid synthesis (n=24), linked, N-acetylglucosamine substituted, EC 2.7.8.-
   Anteisopentadecanoyllipoteichoic acid (n=24), linked, unsubstituted + 24 UDP-N-acetyl-alpha-D-glucosamine(2-) ⇌ Anteisopentadecanoyllipoteichoic acid (n=24), linked, N-acetyl-D-glucosamine + 24 proton + 24 UDP  (cytosol)
   Genes: APPSER9_RS08310
   MetaNetX MNXR67461

30. anteisoheptadecanoyl-lipoteichoic acid synthesis (n=24), linked, N-acetylglucosamine substituted, EC 2.7.8.-
   Anteisoheptadecanoyllipoteichoic acid (n=24), linked, unsubstituted + 24 UDP-N-acetyl-alpha-D-glucosamine(2-) ⇌ Anteisoheptadecanoyllipoteichoic acid (n=24), linked, N-acetyl-D-glucosamine + 24 proton + 24 UDP  (cytosol)
   Genes: APPSER9_RS08310
   MetaNetX MNXR67458

31. isotetradecanoyl-lipoteichoic acid synthesis (n=24), linked, N-acetylglucosamine substituted, EC 2.7.8.-
   Isotetradecanoyllipoteichoic acid (n=24), linked, unsubstituted + 24 UDP-N-acetyl-alpha-D-glucosamine(2-) ⇌ 24 proton + Isotetradecanoyllipoteichoic acid (n=24), linked, N-acetyl-D-glucosamine + 24 UDP  (cytosol)
   Genes: APPSER9_RS08310
   MetaNetX MNXR67459

32. isopentadecanoyl-lipoteichoic acid synthesis (n=24), linked, N-acetylglucosamine substituted, EC 2.7.8.-
   Isopentadecanoyllipoteichoic acid (n=24), linked, unsubstituted + 24 UDP-N-acetyl-alpha-D-glucosamine(2-) ⇌ 24 proton + Isopentadecanoyllipoteichoic acid (n=24), linked, N-acetyl-D-glucosamine + 24 UDP  (cytosol)
   Genes: APPSER9_RS08310
   MetaNetX MNXR67460

33. isohexadecanoyl-lipoteichoic acid synthesis (n=24), linked, N-acetylglucosamine substituted, EC 2.7.8.-
   Isohexadecanoyllipoteichoic acid (n=24), linked, unsubstituted + 24 UDP-N-acetyl-alpha-D-glucosamine(2-) ⇌ 24 proton + Isohexadecanoyllipoteichoic acid (n=24), linked, N-acetyl-D-glucosamine + 24 UDP  (cytosol)
   Genes: APPSER9_RS08310
   MetaNetX MNXR67462

34. isoheptadecanoyl-lipoteichoic acid synthesis (n=24), linked, N-acetylglucosamine substituted, EC 2.7.8.-
   Isoheptadecanoyllipoteichoic acid (n=24), linked, unsubstituted + 24 UDP-N-acetyl-alpha-D-glucosamine(2-) ⇌ 24 proton + Isoheptadecanoyllipoteichoic acid (n=24), linked, N-acetyl-D-glucosamine + 24 UDP  (cytosol)
   Genes: APPSER9_RS08310
   MetaNetX MNXR67457

35. UDP-N-acetylenolpyruvoylglucosamine reductase, EC 1.1.1.158
   proton + Nicotinamide adenine dinucleotide phosphate - reduced + UDP-N-acetyl-3-O-(1-carboxyvinyl)-D-glucosamine → Nicotinamide adenine dinucleotide phosphate + UDP-N-acetylmuramate  (cytosol)
   Genes: APPSER9_RS09830 or WP_005619056.1
   MetaNetX MNXR55988

36. UDP-N-acetylmuramoyl-L-alanine synthetase, EC 6.3.2.8
   L-alanine + ATP + UDP-N-acetylmuramate → ADP + proton + hydrogenphosphate + UDP-N-acetylmuramoyl-L-alanine  (cytosol)
   Genes: APPSER9_RS00165 or (bioD [WP_005597625.1] or bioD [WP_005596872.1])
   MetaNetX MNXR55986

37. UDP-N-acetylmuramoyl-L-alanyl-D-glutamate synthetase, EC 6.3.2.9
   ATP + D-Glutamate + UDP-N-acetylmuramoyl-L-alanine → ADP + proton + hydrogenphosphate + UDP-N-acetylmuramoyl-L-alanyl-D-glutamate  (cytosol)
   Genes: APPSER9_RS00150 or murD [WP_005595611.1]
   MetaNetX MNXR5205

38. UDP-N-acetylmuramoyl-L-alanyl-D-glutamate:L-lysine ligase
   ATP + L-lysine + UDP-N-acetylmuramoyl-L-alanyl-D-glutamate ⇌ ADP + proton + hydrogenphosphate + UDP-N-acetylmuramoyl-L-alanyl-alpha-D-glutamyl-L-lysine  (cytosol)
   Genes: DRF63_RS00575 [WP_005595783.1] or APPSER9_RS00620

39. UDP-N-acetylmuramoyl-L-alanyl-D-glutamyl-meso-2,6-diaminopimelate synthetase, EC 6.3.2.13
   meso-2,6-Diaminoheptanedioate + ATP + UDP-N-acetylmuramoyl-L-alanyl-D-glutamate → ADP + proton + hydrogenphosphate + UDP-N-acetylmuramoyl-L-alanyl-D-gamma-glutamyl-meso-2,6-diaminopimelate  (cytosol)
   Genes: APPSER9_RS00135
   MetaNetX MNXR5186

40. UDP-N-acetylmuramoyl-L-alanyl-D-glutamyl-meso-2,6-diaminopimeloyl-D-alanyl-D-alanine synthetase, EC 6.3.2.15
   D-Alanyl-D-alanine + ATP + UDP-N-acetylmuramoyl-L-alanyl-D-gamma-glutamyl-meso-2,6-diaminopimelate → ADP + proton + hydrogenphosphate + UDP-N-acetylmuramoyl-L-alanyl-D-glutamyl-meso-2,6-diaminopimeloyl-D-alanyl-D-alanine  (cytosol)
   MetaNetX MNXR5251

41. Undecaprenyl diphosphate synthase, EC 2.5.1.31
   Farnesyl diphosphate + 8 Isopentenyl diphosphate → 8 Diphosphate + Undecaprenyl diphosphate  (cytosol)
   Genes: APPSER9_RS02150
   MetaNetX MNXR55990

42. URFGTT, EC 2.1.1.-
   2-Octaprenyl-6-methoxy-1,4-benzoquinone + S-Adenosyl-L-methionine → 2-Octaprenyl-3-methyl-6-methoxy-1,4-benzoquinone + S-Adenosyl-L-homocysteine + proton  (cytosol)
   Genes: 754258.3.2115_13.peg or 754258.3.823_13.peg
   MetaNetX MNXR56039

Genes: APPSER9_RS08310, DRF63_RS00575, APPSER9_RS00620, APPSER9_RS00145, mraY, APPSER9_RS08435, purB, APPSER9_RS04320, APPSER9_RS09795, 754258.3.651_5_4.peg, APPSER9_RS10260, plsY, APPSER9_RS05985, APPSER9_RS07230, APPSER9_RS07470, APPSER9_RS01050, APPSER9_RS09665, 754258.3.1579_3.peg, 754258.3.654_3.peg, APPSER9_RS08290, APPSER9_RS08285, rfbC, APPSER9_RS07810, APPSER9_RS07820, APPSER9_RS00135, APPSER9_RS00160, murG, APPSER9_RS00150, murD, APPSER9_RS00165, bioD, APPSER9_RS09830, WP_005619056.1, APPSER9_RS02150, 754258.3.2115_13.peg, 754258.3.823_13.peg

Subsystem: Cell wall biosynthesis